Inorganic nutrients metabolism

Organism: Oryza officinalis
Source: Plant Reactome R-OOF-5368291; GO: metabolic process (GO:0008152)

Inferred computationally, by protein orthology, from the curated rice pathway; names of forms and residue numbers follow that pathway's proteins.

Part of: Metabolism and regulation
Child pathways:
- Ammonia assimilation cycle
- Cyanate degradation
- Nitrate assimilation
- Sulfate activation for sulfonation
- Response to iron deficiency

Genes (sub-pathways included) (116): OfLcomp101145_c0_seq1, OfLcomp104761_c0_seq1, OfLcomp10670_c0_seq1, OfLcomp10670_c0_seq2, OfLcomp117034_c0_seq1, OfLcomp117833_c0_seq3, OfLcomp117833_c0_seq4, OfLcomp1262_c0_seq1, OfLcomp12874_c1_seq1, OfLcomp12874_c1_seq2, OfLcomp136_c0_seq1, OfLcomp14003_c0_seq2, OfLcomp14371_c0_seq1, OfLcomp14371_c0_seq2, OfLcomp14945_c0_seq1, OfLcomp14945_c0_seq10, OfLcomp14945_c0_seq11, OfLcomp14945_c0_seq12, OfLcomp14945_c0_seq13, OfLcomp14945_c0_seq14, OfLcomp14945_c0_seq15, OfLcomp14945_c0_seq16, OfLcomp14945_c0_seq17, OfLcomp14945_c0_seq18, OfLcomp14945_c0_seq19, OfLcomp14945_c0_seq2, OfLcomp14945_c0_seq20, OfLcomp14945_c0_seq21, OfLcomp14945_c0_seq22, OfLcomp14945_c0_seq23, OfLcomp14945_c0_seq24, OfLcomp14945_c0_seq25, OfLcomp14945_c0_seq26, OfLcomp14945_c0_seq27, OfLcomp14945_c0_seq28, OfLcomp14945_c0_seq29, OfLcomp14945_c0_seq3, OfLcomp14945_c0_seq30, OfLcomp14945_c0_seq31, OfLcomp14945_c0_seq32, OfLcomp14945_c0_seq33, OfLcomp14945_c0_seq34, OfLcomp14945_c0_seq35, OfLcomp14945_c0_seq36, OfLcomp14945_c0_seq37, OfLcomp14945_c0_seq38, OfLcomp14945_c0_seq39, OfLcomp14945_c0_seq4, OfLcomp14945_c0_seq40, OfLcomp14945_c0_seq41, OfLcomp14945_c0_seq42, OfLcomp14945_c0_seq43, OfLcomp14945_c0_seq44, OfLcomp14945_c0_seq45, OfLcomp14945_c0_seq47, OfLcomp14945_c0_seq48, OfLcomp14945_c0_seq49, OfLcomp14945_c0_seq5, OfLcomp14945_c0_seq51, OfLcomp14945_c0_seq52, OfLcomp14945_c0_seq53, OfLcomp14945_c0_seq55, OfLcomp14945_c0_seq57, OfLcomp14945_c0_seq6, OfLcomp14945_c0_seq7, OfLcomp14945_c0_seq8, OfLcomp14945_c0_seq9, OfLcomp16760_c0_seq1, OfLcomp1984_c0_seq1, OfLcomp1984_c0_seq2, OfLcomp1984_c0_seq3, OfLcomp1984_c0_seq4, OfLcomp1984_c0_seq5, OfLcomp1984_c0_seq6, OfLcomp1984_c0_seq7, OfLcomp1984_c0_seq8, OfLcomp20539_c1_seq1, OfLcomp2144_c0_seq1, OfLcomp218791_c0_seq1, OfLcomp22383_c0_seq1, OfLcomp22383_c0_seq2, OfLcomp22383_c0_seq3, OfLcomp22383_c0_seq4, OfLcomp25972_c0_seq1, OfLcomp25972_c0_seq2, OfLcomp3001_c0_seq1, OfLcomp319_c0_seq1, OfLcomp32635_c0_seq1, OfLcomp3344_c0_seq1, OfLcomp3344_c0_seq2, OfLcomp3495_c0_seq1, OfLcomp3495_c0_seq2, OfLcomp3704_c0_seq1, OfLcomp39147_c0_seq1, OfLcomp396_c0_seq1, OfLcomp396_c0_seq2, OfLcomp427609_c0_seq1, OfLcomp4667_c0_seq3, OfLcomp5256_c0_seq1, OfLcomp54817_c0_seq1, OfLcomp54817_c0_seq2, OfLcomp54817_c0_seq3, OfLcomp54817_c0_seq4, OfLcomp54817_c0_seq5, OfLcomp59008_c0_seq1, OfLcomp598_c0_seq1, OfLcomp61563_c0_seq1, OfLcomp61563_c0_seq2, OfLcomp66667_c0_seq1, OfLcomp68_c0_seq1, OfLcomp69042_c0_seq1, OfLcomp719_c0_seq1, OfLcomp719_c0_seq2, OfLcomp719_c0_seq3, OfLcomp76245_c0_seq1, OfLcomp98678_c0_seq1